Organism: Manihot esculenta
Source: MapMan bin assignment (MapMan store resource 540)

Genes assigned to this bin (2):
- LOC110610371 (mediator of RNA polymerase II transcription subunit 20a)
- manes.15g009400

MapMan bin: RNA biosynthesis > RNA polymerase II-dependent transcription > transcription co-activation > MEDIATOR complex > head module > component MED20
Identifier: 15.3.4.4.1.7
Parent bin: RNA biosynthesis > RNA polymerase II-dependent transcription > transcription co-activation > MEDIATOR complex > head module
